CTP biosynthesis via de novo pathway in Tibeticola sediminis

Class: Pyrimidine metabolism. Proteins placed by automatic annotation (unreviewed entries).

Sub-pathway: UDP from UMP (UMPK route)
Step 1 of 1: UMP kinase (EC 2.7.4.22). Genes: pyrH (EDC62_0278, A0A3N4V654)
  UMP + ATP = UDP + ADP [RHEA:24400]

Sub-pathway: CTP from UDP
Step 2 of 2: CTP synthase (glutamine hydrolyzing) (EC 6.3.4.2). Genes: pyrG (EDC62_0510, A0A3N4VIM2)
  UTP + L-glutamine + ATP + H2O = CTP + L-glutamate + ADP + phosphate + 2 H(+) [RHEA:26426]
  UTP + NH4(+) + ATP = CTP + ADP + phosphate + 2 H(+) [RHEA:16597]
  L-glutamine + H2O = L-glutamate + NH4(+) [RHEA:15889]
